# Inositol phosphate metabolism - Deinococcus taeanensis
KEGG pathway dtae00562
Organism: Deinococcus taeanensis (Prokaryotes > Bacteria > Deinococcota > Deinococcus)
Genes are placed on KEGG's reference pathway by orthology. The organism may not use every step.
Class: Metabolism > Carbohydrate metabolism

## Reactions
* 1D-myo-Inositol 3-phosphate => myo-Inositol. 1D-myo-Inositol 3-phosphate + H2O <=> myo-Inositol + Orthophosphate (R01187, EC 3.1.3.25). Catalysed by myo-inositol-1(or 4)-monophosphatase: LAJ19_08810.
* Inositol 1-phosphate => myo-Inositol. Inositol 1-phosphate + H2O <=> myo-Inositol + Orthophosphate (R01185, EC 3.1.3.25). Catalysed by myo-inositol-1(or 4)-monophosphatase: LAJ19_08810.
* 3-Oxopropanoate => Acetyl-CoA. 3-Oxopropanoate + CoA + NAD+ <=> Acetyl-CoA + CO2 + NADH + H+ (R00705, EC 1.2.1.18, 1.2.1.27). Catalysed by malonate-semialdehyde dehydrogenase (acetylating) / methylmalonate-semialdehyde dehydrogenase: LAJ19_19460.
* 3-Oxopropanoate => Acetyl-CoA. 3-Oxopropanoate + CoA + NADP+ <=> Acetyl-CoA + CO2 + NADPH + H+ (R00706, EC 1.2.1.18). Catalysed by malonate-semialdehyde dehydrogenase (acetylating) / methylmalonate-semialdehyde dehydrogenase: LAJ19_19460.
* Glycerone phosphate => D-Glyceraldehyde 3-phosphate. D-Glyceraldehyde 3-phosphate <=> Glycerone phosphate (R01015, EC 5.3.1.1). Catalysed by triosephosphate isomerase (TIM): tpiA (LAJ19_06080).
* myo-Inositol 4-phosphate => myo-Inositol. myo-Inositol 4-phosphate + H2O <=> myo-Inositol + Orthophosphate (R01186, EC 3.1.3.25). Catalysed by myo-inositol-1(or 4)-monophosphatase: LAJ19_08810.
